Alanine, aspartate and glutamate metabolism - Marivirga tractuosa
KEGG pathway mtt00250
Organism: Marivirga tractuosa (Prokaryotes > Bacteria > Bacteroidota > Marivirga)
Projected from a reference pathway through KEGG orthologs, so not all of it need apply to this organism.
Class: Metabolism > Amino acid metabolism

Reactions
- Succinate semialdehyde => Succinate. Succinate semialdehyde + NAD+ + H2O <=> Succinate + NADH + H+ (R00713, EC 1.2.1.16). Catalysed by succinate-semialdehyde dehydrogenase / glutarate-semialdehyde dehydrogenase: Ftrac_0609.
- Succinate semialdehyde => Succinate. Succinate semialdehyde + NADP+ + H2O <=> Succinate + NADPH + H+ (R00714, EC 1.2.1.16, 1.2.1.79). Catalysed by succinate-semialdehyde dehydrogenase / glutarate-semialdehyde dehydrogenase: Ftrac_0609.
- L-Glutamate <=> Ammonia + 2-Oxoglutarate. L-Glutamate + NAD+ + H2O <=> 2-Oxoglutarate + Ammonia + NADH + H+ (R00243, EC 1.4.1.3). Catalysed by glutamate dehydrogenase (NAD(P)+): Ftrac_2236, Ftrac_2764.
- L-Glutamate <=> Ammonia + 2-Oxoglutarate. L-Glutamate + NADP+ + H2O <=> 2-Oxoglutarate + Ammonia + NADPH + H+ (R00248, EC 1.4.1.13, 1.4.1.3, 1.4.1.4). Catalysed by glutamate dehydrogenase (NAD(P)+): Ftrac_2236, Ftrac_2764; glutamate dehydrogenase (NADP+): Ftrac_1884; glutamate synthase (NADPH) large chain: Ftrac_2525; glutamate synthase (NADPH) small chain: Ftrac_2524.
- L-Glutamine + 2-Oxoglutarate => L-Glutamate. 2 L-Glutamate + NADP+ <=> L-Glutamine + 2-Oxoglutarate + NADPH + H+ (R00114, EC 1.4.1.13). Catalysed by glutamate synthase (NADPH) large chain: Ftrac_2525; glutamate synthase (NADPH) small chain: Ftrac_2524.
- L-Glutamate => L-Glutamine. ATP + L-Glutamate + Ammonia <=> ADP + Orthophosphate + L-Glutamine (R00253, EC 6.3.1.2). Catalysed by glutamine synthetase: Ftrac_0061.
- L-Glutamine => Ammonia + L-Glutamate. L-Glutamine + H2O <=> L-Glutamate + Ammonia (R00256, EC 3.5.1.2, 6.3.5.5). Catalysed by glutaminase: Ftrac_0954; carbamoyl-phosphate synthase large subunit: Ftrac_1723; carbamoyl-phosphate synthase small subunit: Ftrac_3060.
- L-Glutamine => Carbamoyl phosphate. 2 ATP + L-Glutamine + HCO3- + H2O <=> 2 ADP + Orthophosphate + L-Glutamate + Carbamoyl phosphate (R00575, EC 6.3.5.5). Catalysed by carbamoyl-phosphate synthase large subunit: Ftrac_1723; carbamoyl-phosphate synthase small subunit: Ftrac_3060.
- 2-Oxoglutaramate => 2-Oxoglutarate. 2-Oxoglutaramate + H2O <=> 2-Oxoglutarate + Ammonia (R00269, EC 3.5.1.3). Catalysed by omega-amidase: Ftrac_1583.
- L-Glutamine => D-Glucosamine 6-phosphate. L-Glutamine + D-Fructose 6-phosphate <=> L-Glutamate + D-Glucosamine 6-phosphate (R00768, EC 2.6.1.16). Catalysed by glutamine---fructose-6-phosphate transaminase (isomerizing): Ftrac_2053.
- L-Glutamine => 5-Phosphoribosylamine. 5-Phosphoribosylamine + Diphosphate + L-Glutamate <=> L-Glutamine + 5-Phospho-alpha-D-ribose 1-diphosphate + H2O (R01072, EC 2.4.2.14). Catalysed by amidophosphoribosyltransferase: Ftrac_1569.
- (S)-1-Pyrroline-5-carboxylate <=> L-Glutamate. (S)-1-Pyrroline-5-carboxylate + NAD+ + 2 H2O <=> L-Glutamate + NADH + H+ (R00707, EC 1.2.1.88). Catalysed by 1-pyrroline-5-carboxylate dehydrogenase: Ftrac_3126.
- (S)-1-Pyrroline-5-carboxylate <=> L-Glutamate. (S)-1-Pyrroline-5-carboxylate + NADP+ + 2 H2O <=> L-Glutamate + NADPH + H+ (R00708, EC 1.2.1.88). Catalysed by 1-pyrroline-5-carboxylate dehydrogenase: Ftrac_3126.
- Pyruvate => L-Alanine. L-Alanine + NAD+ + H2O <=> Pyruvate + Ammonia + NADH + H+ (R00396, EC 1.4.1.1). Catalysed by alanine dehydrogenase: Ftrac_3618, Ftrac_3538.
- 2-Oxosuccinamate => Oxaloacetate. 2-Oxosuccinamate + H2O <=> Oxaloacetate + Ammonia (R00348, EC 3.5.1.3). Catalysed by omega-amidase: Ftrac_1583.
- L-Aspartate <=> Oxaloacetate. L-Aspartate + 2-Oxoglutarate <=> Oxaloacetate + L-Glutamate (R00355, EC 2.6.1.1). Catalysed by aspartate aminotransferase: Ftrac_1765.
- L-Aspartate => Oxaloacetate. L-Aspartate + H2O + Oxygen <=> Oxaloacetate + Ammonia + Hydrogen peroxide (R00357, EC 1.4.3.16). Catalysed by L-aspartate oxidase: Ftrac_2721.
- L-Asparagine => L-Aspartate. L-Asparagine + H2O <=> L-Aspartate + Ammonia (R00485, EC 3.5.1.1). Catalysed by L-asparaginase: Ftrac_0619; L-asparaginase / beta-aspartyl-peptidase: Ftrac_1567, Ftrac_1373.
- L-Aspartate <=> D-Aspartate (R00491, EC 5.1.1.13). Catalysed by aspartate racemase: Ftrac_0348.
- L-Aspartate <=> L-Asparagine. ATP + L-Aspartate + L-Glutamine + H2O <=> AMP + Diphosphate + L-Asparagine + L-Glutamate (R00578, EC 6.3.5.4). Catalysed by asparagine synthase (glutamine-hydrolysing): Ftrac_2281, Ftrac_3080.
- L-Aspartate => N6-(1,2-Dicarboxyethyl)-AMP. GTP + IMP + L-Aspartate <=> GDP + Orthophosphate + N6-(1,2-Dicarboxyethyl)-AMP (R01135, EC 6.3.4.4). Catalysed by adenylosuccinate synthase: Ftrac_1133.
- N6-(1,2-Dicarboxyethyl)-AMP => Fumarate. N6-(1,2-Dicarboxyethyl)-AMP <=> Fumarate + AMP (R01083, EC 4.3.2.2). Catalysed by adenylosuccinate lyase: Ftrac_3746.
- L-Aspartate => N-Carbamoyl-L-aspartate. Carbamoyl phosphate + L-Aspartate <=> Orthophosphate + N-Carbamoyl-L-aspartate (R01397, EC 2.1.3.2). Catalysed by aspartate carbamoyltransferase catalytic subunit: Ftrac_0800.
- L-Aspartate => N-(L-Arginino)succinate. ATP + L-Citrulline + L-Aspartate <=> AMP + Diphosphate + N-(L-Arginino)succinate (R01954, EC 6.3.4.5). Catalysed by argininosuccinate synthase: Ftrac_1530.
- N-(L-Arginino)succinate => Fumarate. N-(L-Arginino)succinate <=> Fumarate + L-Arginine (R01086, EC 4.3.2.1). Catalysed by argininosuccinate lyase: Ftrac_1535.
